Pathway: Cysteine and methionine metabolism - Pseudomonas monsensis
KEGG pathway pmoe00270
Organism: Pseudomonas monsensis (Prokaryotes > Bacteria > other Gammaproteobacteria > Pseudomonas)
Genes are placed on KEGG's reference pathway by orthology. The organism may not use every step.
Class: Metabolism > Amino acid metabolism

## Methionine salvage pathway (module M00034, complete in this genome)
1) L-Methionine => S-Adenosyl-L-methionine. Orthophosphate + Diphosphate + S-Adenosyl-L-methionine <=> ATP + L-Methionine + H2O (R00177, EC 2.5.1.6). Catalysed by S-adenosylmethionine synthetase: metK (HV782_027175).
2) S-Adenosyl-L-methionine => S-Adenosylmethioninamine. S-Adenosyl-L-methionine + H+ <=> S-Adenosylmethioninamine + CO2 (R00178, EC 4.1.1.50). Catalysed by S-adenosylmethionine decarboxylase: speD (HV782_026400).
3) S-Adenosylmethioninamine => 5'-Methylthioadenosine. S-Adenosylmethioninamine + Putrescine <=> 5'-Methylthioadenosine + Spermidine (R01920, EC 2.5.1.16). Catalysed by spermidine synthase: speE (HV782_009740).
4) 5'-Methylthioadenosine => 5-Methylthio-D-ribose. Reaction R01401. No gene is listed for this step.
5) 5-Methylthio-D-ribose => S-Methyl-5-thio-D-ribose 1-phosphate. Reaction R04143. No gene is listed for this step.
- Alternative to steps 4-5: 5'-Methylthioadenosine => S-Methyl-5-thio-D-ribose 1-phosphate. 5'-Methylthioadenosine + Orthophosphate <=> Adenine + S-Methyl-5-thio-D-ribose 1-phosphate (R01402, EC 2.4.2.28). Catalysed by purine-nucleoside/S-methyl-5'-thioadenosine phosphorylase / adenosine deaminase: pgeF (HV782_024950).
6) S-Methyl-5-thio-D-ribose 1-phosphate <=> S-Methyl-5-thio-D-ribulose 1-phosphate (R04420, EC 5.3.1.23). Catalysed by methylthioribose-1-phosphate isomerase: mtnA (HV782_020830).
7) S-Methyl-5-thio-D-ribulose 1-phosphate => 2,3-Diketo-5-methylthiopentyl-1-phosphate. S-Methyl-5-thio-D-ribulose 1-phosphate <=> 2,3-Diketo-5-methylthiopentyl-1-phosphate + H2O (R07392, EC 4.2.1.109). Catalysed by methylthioribulose-1-phosphate dehydratase: HV782_009700.
8) 2,3-Diketo-5-methylthiopentyl-1-phosphate => 2-Hydroxy-3-keto-5-methylthiopentenyl-1-phosphate. Reaction R07393. No gene is listed for this step.
9) 2-Hydroxy-3-keto-5-methylthiopentenyl-1-phosphate => 1,2-Dihydroxy-5-(methylthio)pent-1-en-3-one. 2-Hydroxy-3-keto-5-methylthiopentenyl-1-phosphate + H2O <=> 1,2-Dihydroxy-5-(methylthio)pent-1-en-3-one + Orthophosphate (R07394, EC 3.1.3.87). Catalysed by 2-hydroxy-3-keto-5-methylthiopentenyl-1-phosphate phosphatase: HV782_023305.
- Alternative to steps 8-9: 2,3-Diketo-5-methylthiopentyl-1-phosphate => 1,2-Dihydroxy-5-(methylthio)pent-1-en-3-one. 2,3-Diketo-5-methylthiopentyl-1-phosphate + H2O <=> 1,2-Dihydroxy-5-(methylthio)pent-1-en-3-one + Orthophosphate (R07395, EC 3.1.3.77). Catalysed by enolase-phosphatase E1: mtnC (HV782_009710).
10) 1,2-Dihydroxy-5-(methylthio)pent-1-en-3-one => 4-Methylthio-2-oxobutanoic acid. 1,2-Dihydroxy-5-(methylthio)pent-1-en-3-one + Oxygen <=> 4-Methylthio-2-oxobutanoic acid + Formate (R07364, EC 1.13.11.54). Catalysed by 1,2-dihydroxy-3-keto-5-methylthiopentene dioxygenase: HV782_009705.
11) 4-Methylthio-2-oxobutanoic acid => L-Methionine. 4-Methylthio-2-oxobutanoic acid + L-Glutamate <=> L-Methionine + 2-Oxoglutarate (R07396, EC 2.6.1.57). Catalysed by aromatic-amino-acid transaminase: HV782_010605.

## Methionine degradation (module M00035, complete in this genome)
1) L-Methionine => S-Adenosyl-L-methionine. Reaction R00177 (metK), as in step 1 of module M00034.
2) S-Adenosyl-L-methionine => S-Adenosyl-L-homocysteine. S-Adenosyl-L-methionine + DNA cytosine <=> S-Adenosyl-L-homocysteine + 5-Methylcytosine in DNA (R04858, EC 2.1.1.37). Catalysed by DNA (cytosine-5)-methyltransferase 1: HV782_013650.
3) S-Adenosyl-L-homocysteine => L-Homocysteine. S-Adenosyl-L-homocysteine + H2O <=> Adenosine + L-Homocysteine (R00192, EC 3.13.2.1). Catalysed by adenosylhomocysteinase: ahcY (HV782_027230).
4) L-Serine + L-Homocysteine => L-Cystathionine. L-Serine + L-Homocysteine <=> L-Cystathionine + H2O (R01290, EC 4.2.1.22). Catalysed by cystathionine beta-synthase: HV782_012800.

## Cysteine biosynthesis, serine => cysteine (module M00021, complete in this genome)
1) L-Serine <=> O-Acetyl-L-serine. L-Serine + Acetyl-CoA <=> O-Acetyl-L-serine + CoA (R00586, EC 2.3.1.30). Catalysed by serine O-acetyltransferase: HV782_002265, cysE (HV782_023740).
2) O-Acetyl-L-serine + Hydrogen sulfide => L-Cysteine. O-Acetyl-L-serine + Hydrogen sulfide <=> L-Cysteine + Acetate (R00897, EC 2.5.1.47). Catalysed by cysteine synthase: HV782_007240, cysK (HV782_008040).

## Methionine biosynthesis, aspartate => homoserine => methionine (module M00017, partly present)
1) L-Aspartate => 4-Phospho-L-aspartate. ATP + L-Aspartate <=> ADP + 4-Phospho-L-aspartate (R00480, EC 2.7.2.4). Catalysed by aspartate kinase: HV782_021855.
2) 4-Phospho-L-aspartate => L-Aspartate 4-semialdehyde. L-Aspartate 4-semialdehyde + Orthophosphate + NADP+ <=> 4-Phospho-L-aspartate + NADPH + H+ (R02291, EC 1.2.1.11). Catalysed by aspartate-semialdehyde dehydrogenase: asd (HV782_010720).
3) L-Aspartate 4-semialdehyde <=> L-Homoserine. L-Homoserine + NAD+ <=> L-Aspartate 4-semialdehyde + NADH + H+ (R01773, EC 1.1.1.3). Catalysed by homoserine dehydrogenase: HV782_006210. Alternatively: L-Homoserine + NADP+ <=> L-Aspartate 4-semialdehyde + NADPH + H+ (R01775, EC 1.1.1.3). Catalysed by homoserine dehydrogenase: HV782_006210.
4) L-Homoserine <=> O-Succinyl-L-homoserine. Succinyl-CoA + L-Homoserine <=> CoA + O-Succinyl-L-homoserine (R01777, EC 2.3.1.46). Catalysed by homoserine O-acetyltransferase/O-succinyltransferase: HV782_027435.
5) O-Succinyl-L-homoserine => L-Cystathionine. Reaction R03260. No gene is listed for this step.
6) From the product of step 3: L-Homoserine => O-Phospho-L-homoserine. Reaction R01771. No gene is listed for this step.
7) O-Phospho-L-homoserine => L-Cystathionine. Reaction R13363. No gene is listed for this step.
8) L-Cystathionine => L-Homocysteine. L-Cystathionine + H2O <=> L-Homocysteine + Ammonia + Pyruvate (R01286, EC 4.4.1.13). Catalysed by cysteine-S-conjugate beta-lyase: HV782_014925.
9) L-Homocysteine => L-Methionine. 5-Methyltetrahydrofolate + L-Homocysteine <=> Tetrahydrofolate + L-Methionine (R00946, EC 2.1.1.13). Catalysed by 5-methyltetrahydrofolate--homocysteine methyltransferase: metH (HV782_013380). Alternatively: 5-Methyltetrahydropteroyltri-L-glutamate + L-Homocysteine <=> Tetrahydropteroyltri-L-glutamate + L-Methionine (R04405, EC 2.1.1.14). Catalysed by 5-methyltetrahydropteroyltriglutamate--homocysteine methyltransferase: metE (HV782_012805).

## Further reactions
- L-Cystathionine <=> L-Cysteine. L-Cystathionine + H2O <=> L-Cysteine + Ammonia + 2-Oxobutanoate (R01001, EC 4.4.1.1). Catalysed by cystathionine gamma-lyase: HV782_012795.
- 5'-Methylthioadenosine => 5'-S-Methyl-5'-thioinosine. 5'-Methylthioadenosine + H2O <=> 5'-S-Methyl-5'-thioinosine + Ammonia (R09660, EC 3.5.4.31). Catalysed by 5-methylthioadenosine/S-adenosylhomocysteine deaminase: HV782_020835.
- 5'-S-Methyl-5'-thioinosine => S-Methyl-5-thio-D-ribose 1-phosphate. 5'-S-Methyl-5'-thioinosine + Orthophosphate <=> Hypoxanthine + S-Methyl-5-thio-D-ribose 1-phosphate (R09668, EC 2.4.2.44). Catalysed by 5'-methylthioinosine phosphorylase: HV782_019785.
- 1,2-Dihydroxy-5-(methylthio)pent-1-en-3-one => 3-(Methylthio)propanoate. 1,2-Dihydroxy-5-(methylthio)pent-1-en-3-one + Oxygen <=> 3-(Methylthio)propanoate + Formate + CO (R07363, EC 1.13.11.53). Catalysed by 1,2-dihydroxy-3-keto-5-methylthiopentene dioxygenase: HV782_009705.
- S-Inosyl-L-homocysteine => S-Adenosyl-L-homocysteine. S-Adenosyl-L-homocysteine + H2O <=> S-Inosyl-L-homocysteine + Ammonia (R00193, EC 3.5.4.28). Catalysed by 5-methylthioadenosine/S-adenosylhomocysteine deaminase: HV782_020835.
- L-Homoserine => O-Acetyl-L-homoserine. Acetyl-CoA + L-Homoserine <=> CoA + O-Acetyl-L-homoserine (R01776, EC 2.3.1.31). Catalysed by homoserine O-acetyltransferase/O-succinyltransferase: HV782_027435.
- 2-Oxobutanoate <=> (S)-2-Aminobutanoate. (S)-2-Aminobutanoate + 2-Oxoglutarate <=> 2-Oxobutanoate + L-Glutamate (R10991, EC 2.6.1.42). Catalysed by branched-chain amino acid aminotransferase: HV782_017970.
- (S)-2-Aminobutanoate => gamma-L-Glutamyl-L-2-aminobutyrate. ATP + L-Glutamate + (S)-2-Aminobutanoate <=> ADP + Orthophosphate + gamma-L-Glutamyl-L-2-aminobutyrate (R10993, EC 6.3.2.2). Catalysed by glutamate---cysteine ligase: gshA (HV782_002315).
- gamma-L-Glutamyl-L-2-aminobutyrate => Ophthalmate. ATP + gamma-L-Glutamyl-L-2-aminobutyrate + Glycine <=> ADP + Orthophosphate + Ophthalmate (R10994, EC 6.3.2.3). Catalysed by glutathione synthase: gshB (HV782_027365).
- O-Succinyl-L-homoserine => L-Homocysteine. O-Succinyl-L-homoserine + Hydrogen sulfide <=> L-Homocysteine + Succinate (R01288, EC 2.5.1.-). Catalysed by O-succinylhomoserine sulfhydrylase: HV782_010770.
- L-Cysteine <=> Pyruvate. L-Cysteine + H2O <=> Hydrogen sulfide + Pyruvate + Ammonia (R00782, EC 4.4.1.1, 4.4.1.13). Catalysed by cystathionine gamma-lyase: HV782_012795; cysteine-S-conjugate beta-lyase: HV782_014925.
- 3-Sulfino-L-alanine => 3-Sulfinylpyruvate. 3-Sulfino-L-alanine + 2-Oxoglutarate <=> 3-Sulfinylpyruvate + L-Glutamate (R02619, EC 2.6.1.1). Catalysed by aspartate aminotransferase: HV782_008510.
- Mercaptopyruvate => Pyruvate. Mercaptopyruvate + Thioredoxin <=> Hydrogen sulfide + Pyruvate + Thioredoxin disulfide (R03105, EC 2.8.1.2). Catalysed by thiosulfate/3-mercaptopyruvate sulfurtransferase: rhdA (HV782_003510), HV782_027535.
- L-Cysteine <=> Mercaptopyruvate. L-Cysteine + 2-Oxoglutarate <=> Mercaptopyruvate + Glutamate (R00896, EC 2.6.1.1). Catalysed by aspartate aminotransferase: HV782_008510.
- L-Cysteate <=> 3-Sulfopyruvate. L-Cysteate + 2-Oxoglutarate <=> 3-Sulfopyruvate + L-Glutamate (R02433, EC 2.6.1.1). Catalysed by aspartate aminotransferase: HV782_008510.
- L-Cysteine <=> D-Cysteine (R00903, EC 5.1.1.10). Catalysed by amino-acid racemase: HV782_016190.
- D-Cysteine => Pyruvate. D-Cysteine + H2O <=> Hydrogen sulfide + Ammonia + Pyruvate (R01874, EC 4.4.1.15). Catalysed by D-cysteine desulfhydrase: HV782_002260.
- L-Cystine => Thiocysteine. L-Cystine + H2O <=> Pyruvate + Ammonia + Thiocysteine (R02408, EC 4.4.1.1, 4.4.1.13). Catalysed by cystathionine gamma-lyase: HV782_012795; cysteine-S-conjugate beta-lyase: HV782_014925.
- L-Serine => Dehydroalanine. L-Serine <=> Dehydroalanine + H2O (R00590, EC 4.3.1.17). Catalysed by L-serine dehydratase: HV782_005665, HV782_022440, HV782_027025.
- O-Phospho-L-serine <=> 3-Phosphonooxypyruvate. O-Phospho-L-serine + 2-Oxoglutarate <=> 3-Phosphonooxypyruvate + L-Glutamate (R04173, EC 2.6.1.52). Catalysed by phosphoserine aminotransferase: serC (HV782_020820).
- 3-Phosphonooxypyruvate <=> 3-Phospho-D-glycerate. 3-Phospho-D-glycerate + NAD+ <=> 3-Phosphonooxypyruvate + NADH + H+ (R01513, EC 1.1.1.95). Catalysed by D-3-phosphoglycerate dehydrogenase / 2-oxoglutarate reductase: serA (HV782_027755).
- O-Phospho-L-serine => L-Cysteine. O-Phospho-L-serine + Hydrogen sulfide <=> L-Cysteine + Orthophosphate (R07274, EC 2.5.1.47). Catalysed by cysteine synthase: HV782_007240, cysK.
- O-Acetyl-L-serine => S-Sulfo-L-cysteine. O-Acetyl-L-serine + Thiosulfate <=> S-Sulfo-L-cysteine + Acetate (R03132, EC 2.5.1.144). Catalysed by S-sulfo-L-cysteine synthase (O-acetyl-L-serine-dependent): cysM (HV782_021545).
- L-Methionine S-oxide => L-Methionine. L-Methionine + Thioredoxin disulfide + H2O <=> L-Methionine S-oxide + Thioredoxin (R02025, EC 1.8.4.14). Catalysed by L-methionine (R)-S-oxide reductase: HV782_020330.

## Modules complete in this genome
- Cysteine biosynthesis, serine => cysteine (M00021)
- Methionine degradation (M00035)
- Methionine salvage pathway (M00034)
- Cysteine biosynthesis, homocysteine + serine => cysteine (M00338)
